# Flagellar assembly - Sphingopyxis sp. J-6
KEGG pathway spjj02040
Organism: Sphingopyxis sp. J-6 (Prokaryotes > Bacteria > Alphaproteobacteria > Sphingopyxis)
Derived from the reference map by orthology, which does not show that the pathway is active here.
Class: Cellular Processes > Cell motility

Genes
fliE (V6U71_19340): (GenBank) flagellar hook-basal body complex protein FliE [K02408]
fliF (V6U71_19345): (GenBank) flagellar basal-body MS-ring/collar protein FliF [K02409]
fliG (V6U71_19350): (GenBank) flagellar motor switch protein FliG [K02410]
V6U71_19355: flagellar biosynthetic protein [K02411]
V6U71_19360: FliI/YscN family ATPase [K02412; EC 7.4.2.8]
V6U71_19370: flagellar hook-length control protein FliK [K02414]
V6U71_19375: flagellar basal body-associated FliL family protein [K02415]
V6U71_19380: FliM/FliN family flagellar motor switch protein [K02416]
fliN (V6U71_19385): (GenBank) flagellar motor switch protein FliN [K02417]
V6U71_19390: flagellar biosynthetic protein FliO [K02418]
fliP (V6U71_19395): (GenBank) flagellar type III secretion system pore protein FliP [K02419]
V6U71_19400: flagellar biosynthetic protein FliQ [K02420]
fliR (V6U71_19405): (GenBank) flagellar biosynthetic protein FliR [K02421]
flhA (V6U71_19520): (GenBank) flagellar biosynthesis protein FlhA [K02400]
V6U71_19410: flagellar type III secretion system protein FlhB [K02401]
V6U71_19500: flagella basal body P-ring formation protein FlgA [K02386]
flgB (V6U71_19495): (GenBank) flagellar basal body rod protein FlgB [K02387]
flgC (V6U71_19490): (GenBank) flagellar basal body rod protein FlgC [K02388]
V6U71_19485: flagellar hook capping FlgD N-terminal domain-containing protein [K02389]
V6U71_19480: flagellar hook-basal body complex protein [K02390]
flgF (V6U71_19475): (GenBank) flagellar basal body rod protein FlgF [K02391]
flgG (V6U71_19465): (GenBank) flagellar basal-body rod protein FlgG [K02392]
V6U71_19460: flagellar basal body L-ring protein FlgH [K02393]
V6U71_19455: flagellar basal body P-ring protein FlgI [K02394]
V6U71_19450: rod-binding protein [K02395]
flgK (V6U71_19445): (GenBank) flagellar hook-associated protein FlgK [K02396]
V6U71_19440: flagellin [K02397]
V6U71_19335: flagellin [K02406]
fliD (V6U71_19415): (GenBank) flagellar filament capping protein FliD [K02407]
V6U71_19420: flagellar protein FliS [K02422]
motA (V6U71_19435): (GenBank) flagellar motor stator protein MotA [K02556]
V6U71_19430: flagellar motor protein MotB [K02557]
flgM (V6U71_19505): (GenBank) flagellar biosynthesis anti-sigma factor FlgM [K02398]
rpoD (V6U71_15875): (GenBank) RNA polymerase sigma factor RpoD [K03086]
V6U71_19425: sigma-54 dependent transcriptional regulator [K10941]
rpoN (V6U71_20410): (GenBank) RNA polymerase factor sigma-54 [K03092]
V6U71_19525: FliA/WhiG family RNA polymerase sigma factor [K02405]
